A KEGG organism pathway
Organism: Granulibacter bethesdensis NIH3.1 (Prokaryotes > Bacteria > Alphaproteobacteria > Granulibacter)
Projected from a reference pathway through KEGG orthologs, so not all of it need apply to this organism.

Genes
* GbCGDNIH3_0315: Chaperone protein htpG [K04079]
* GbCGDNIH3_r020: tRNA-Met [K14230]
* GbCGDNIH3_r023: tRNA-Met [K14230]
* GbCGDNIH3_r026: tRNA-Met [K14230]
* GbCGDNIH3_r032: tRNA-Met [K14230]
* GbCGDNIH3_r041: tRNA-Met [K14230]
* GbCGDNIH3_0022: Chaperone protein DNAK [K04043]
* GbCGDNIH3_2180: 60 kDa chaperonin GROEL [K04077; EC 5.6.1.7]

This pathway is Integrated stress response (ISR) signaling pathway - Granulibacter bethesdensis NIH3.1.
KEGG pathway gbc04156
Class: Cellular Processes > Cell growth and death
